Organism: Capsicum annuum
Source: CannuumCyc enzyme list, placed on PMN pathways by enzyme name (computationally predicted pathway/genome database)

Steps:
1. L-alanine + 2-oxoglutarate <=> pyruvate + L-glutamate (EC 2.6.1.2)
   no enzyme is linked to this step in the database
2. L-glutamate + H2O + NAD+ => 2-oxoglutarate + ammonium + NADH + H+ (EC 1.4.1.2)
   enzyme: NAD-dependent glutamate dehydrogenase, encoded by CA10g21570, CA03g14720, CA05g14860
3. pyruvate + NADH + H+ <=> (R)-lactate + NAD+ (EC 1.1.1.28)
   no enzyme is linked to this step in the database
   follows step 1

Genes (3): CA10g21570, CA03g14720, CA05g14860

The pathway described above is: L-alanine degradation II (to D-lactate)

Identifier: ALACAT2-PWY
Pathway class: L-alanine Degradation
Evidence in the reference record: computational

Summary (from the reference record of this pathway):
Summary from MetaCyc: Some anaerobic bacteria can ferment amino acids. [Clostridium] propionicum can ferment L-alanine as shown in this pathway and the associated pathway link. The amino group of L-alanine is transferred to 2-oxoglutarate, resulting in the formation of pyruvate and L-glutamate. 2-oxoglutarate is regenerated by NAD-dependent glutamate dehydrogenase, producing ammonia. pyruvate is reduced to (R)-lactate ((R)-lactate), which is subsequently reduced to propanoate. Pyruvate can also be oxidized to acetate and CO2 [PMID 6586495, 12603323, 11784332]. For information about the full pathway, see L-alanine fermentation to propanoate and acetate.
